A KEGG organism pathway
Organism: Merops nubicus (carmine bee-eater) (Eukaryotes > Animals > Birds > other Telluraves)
Derived from the reference map by orthology, which does not show that the pathway is active here.

Interactions and regulation (reference wiring, genes placed by orthology):
* Acetylcholine activates CHRM2 group (CHRM2, CHRM3, CHRM4, CHRM5).
* L-Adrenaline/L-Noradrenaline activates ADRA1A group (ADRA1A, ADRA1B, ADRA1D, ADRA2A, ADRA2C, ADRB1, ADRB2).
* Dopamine activates DRD1 group (DRD1, DRD2, DRD3, DRD5, 103775350 [DRD5], 103779354 [DRD5]).
* POMC activates MC1R group (MC1R, MC2R, MC3R, MC4R, MC5R).
* F2 group (F2, PLG, 103772453 [PRSS1_2_3], 103773471 [PLG], 103770335 [CTSG], 103781433 [GZMA]) activates F2R/F2RL2/103779644 [F2RL1].
* UTS2B/103778184 [UTS2] activates UTS2R/103776862 [UTS2R].
* Anandamide/2-Arachidonoylglycerol activates CNR1/CNR2.
* 2-Acetyl-1-alkyl-sn-glycero-3-phosphocholine activates PTAFR.
* IAPP/103769422 [CALC] activates CALCRL/103773358 [CALCR].
* CRH activates 103773637 [CRHR1].
* Calcitonin activates CALCRL/103773358 [CALCR].
* LYPD6B/103776460 [LYPD6] activates CHRNA1 group (CHRNA1, CHRNA3, CHRNA4, CHRNA5, CHRNA6, CHRNA9, CHRNB3, CHRNB4, CHRND, 103774095 [CHRNA2], 103776197 [CHRNA7], 103779554 [CHRNA7], 103781060 [CHRNG]).
* N-Acetylaspartylglutamate activates GRIN2A group (GRIN2A, GRIN2C, GRIN3A, 103768755 [GRIN1], 103767893 [GRIN2B]).
* 4-Aminobutanoate activates GABRA4 group (GABRA4, GABRA2, GABRA5, GABRA1, GABRA3, GABRA6, GABRD, GABRP, GABRR1, 103775874 [GABRB], 103781772 [GABRB], 103777617 [GABRE], 103773183 [GABRG], 103777163 [GABRG], 103768882 [GABRP], 103776731 [GABRQ]).
* Acetylcholine activates CHRNA1 group.
* Serotonin activates HTR1D group (HTR1D, HTR1B, HTR1E, HTR1F, HTR2B, HTR2A, HTR4, HTR5A, HTR6, HTR7, 103772973 [HTR2], 103780477 [HTR7]).
* Histamine activates HRH1 group (HRH1, HRH2, 103775937 [HRH2], 103774849 [HRH3]).
* Tyramine/Tryptamine/Octopamine activates TAAR5/103770734 [TAAR].
* NMU activates NMUR1/NMUR2.
* NPVF activates NPFFR1/103768101 [NPFFR2].
* PRLH activates PRLHR/103780222 [PRLHR].
* PMCH activates MCHR1.
* GNRH1 activates 103781315 [GNRHR].
* TRH activates TRHR/103774304 [TRHR].
* GCG/103773697 [GCG] activates GLP1R/GLP2R.
* ATP/UTP/ADP activates P2RX1/P2RX4/P2RX5.
* L-Glutamate activates GRIA1 group (GRIA1, GRIA2, GRIA3, GRIA4, GRIK1, GRID2, GRIN2A, GRIN2C, GRIN3A, 103771963 [GRIK4], 103768755 [GRIN1], 103767893 [GRIN2B]).
* L-Aspartate activates GRIA1 group.
* L-Cysteate activates GRIA1 group.
* L-Homocysteic acid activates GRIA1 group.
* AGT activates AGTR1/AGTR2.
* NPY activates NPY1R group (NPY1R, NPY2R, NPY5R, GPR83, 103778374 [NPY2R], 103773864 [NPY4R], 103774734 [NPY6R], 103769906 [GPR83], 103780877 [GPR83]).
* NPS activates NPSR1.
* FSHB/CGA activates FSHR.
* CGA activates LHCGR.
* TSHB/CGA activates TSHR.
* GPHB5 activates TSHR.
* Melatonin activates MTNR1A/103779608 [MTNR1A]/103772856 [MTNR1B].
* 1-Acyl-sn-glycerol 3-phosphate activates LPAR4 group (LPAR4, LPAR2, LPAR3, 103776957 [LPAR1]).
* PTH activates PTH1R.
* Glycine activates GLRA1/GLRB/103778128 [GLRA2].
* beta-Alanine activates GLRA1/GLRB/103778128 [GLRA2].
* Taurine activates GLRA1/GLRB/103778128 [GLRA2].
* N-Arachidonyldopamine activates TRPV1.
* GRP activates NMBR/GRPR/BRS3.
* KNG1 activates BDKRB1/BDKRB2.
* Bombesin activates NMBR/GRPR/BRS3.
* POMC/PENK activates OPRD1 group (OPRD1, OPRK1, OPRM1, OPRL1).
* Morphine activates OPRD1 group.
* Endomorphin-1/Endomorphin-2 activates OPRD1 group.
* Prostaglandin E2 activates 103781515 [PTGER4].
* Sphingosine 1-phosphate/Sphinganine 1-phosphate activates S1PR1 group (S1PR1, S1PR3, S1PR4, 103770758 [S1PR2]).
* 103771743 [VIP] activates VIPR2/103768589 [VIPR1]/103779416 [VIPR1].
* N-Oleoyldopamine activates TRPV1.
* Anandamide activates TRPV1.
* Porphyrin activates TSPO/TSPO2.
* Palmitoylethanolamide activates TRPV1.
* SST/CORT activates SSTR2 group (SSTR2, SSTR3, SSTR5, 103776617 [SSTR1]).
* HCRT activates 103776878 [HCRTR2].
* Prostaglandin F2alpha activates PTGFR.
* Thromboxane A2 activates TBXA2R.
* AGT activates MAS1.
* RLN3 activates RXFP1/103780709 [RXFP3].
* L-Glutamate/L-Aspartate/L-Cysteate activates GRM1 group (GRM1, GRM2, GRM5, 103776751 [GRM3], 103779987 [GRM3], 103775436 [GRM4], 103771378 [GRM7]).
* 103776576 [GH] activates GHR.
* Cortisol activates NR3C1.
* Triiodothyronine/Thyroxine activates 103771846 [THRB].
* EDN2 activates EDNRA/EDNRB/103768693 [EDNRB].
* GAL activates GALR1 group (GALR1, 103772383 [GALR1], 103768695 [GALR2], 103779867 [GALR3]).
* Adenosine activates ADORA1 group (ADORA1, ADORA3, 103775019 [ADORA2A], 103771701 [ADORA2B]).
* ATP/UTP/ADP activates P2RY1 group (P2RY1, P2RY6, LPAR6, LPAR4, P2RY14, P2RY8, P2RY13, 103778498 [P2RY2], 103777720 [P2RY1], 103774516 [P2RY4], 103774277 [LPAR6], 103770658 [P2RY10], 103770660 [P2RY10], 103773850 [CXCR8], 103773851 [CXCR8]).
* Leukotriene C4/Leukotriene D4/Leukotriene E4 activates CYSLTR1/HCAR1.
* PRL/103775959 [PRL] activates PRLR.
* Progesterone activates PGRMC2.
* Progesterone activates PAQR9.
* Progesterone activates PGRMC2.

Genes:
* CHRM2 (103773997): muscarinic acetylcholine receptor M2 [K04130]
* CHRM3 (103775291): muscarinic acetylcholine receptor M3 [K04131]
* CHRM4 (103782075): muscarinic acetylcholine receptor M4 [K04132]
* CHRM5 (103776822): muscarinic acetylcholine receptor M5 [K04133]
* ADRA1A (103768513): alpha-1A adrenergic receptor [K04135]
* ADRA1B (103774193): alpha-1B adrenergic receptor [K04136]
* ADRA1D (103775454): alpha-1D adrenergic receptor [K04137]
* ADRA2A (103778935): alpha-2A adrenergic receptor [K04138]
* ADRA2C (103782518): alpha-2C adrenergic receptor [K04140]
* ADRB1 (103778596): beta-1 adrenergic receptor [K04141]
* ADRB2 (103767915): beta-2 adrenergic receptor [K04142]
* DRD1 (103775267): D(1A) dopamine receptor [K04144]
* DRD2 (103772622): D(2) dopamine receptor isoform X1 [K04145]
* DRD3 (103775934): D(3) dopamine receptor [K04146]
* 103775350: LOW QUALITY PROTEIN: D(1)-like dopamine receptor [K05840]
* DRD5 (103777132): D(1B) dopamine receptor [K05840]
* 103779354: D(1) dopamine receptor-like [K05840]
* HRH1 (103769993): histamine H1 receptor [K04149]
* 103775937: octopamine receptor-like [K04150]
* HRH2 (103780254): histamine H2 receptor [K04150]
* 103774849: LOW QUALITY PROTEIN: histamine H3 receptor-like [K04151]
* HTR1D (103768540): 5-hydroxytryptamine receptor 1D [K04153]
* HTR1B (103770782): 5-hydroxytryptamine receptor 1B [K04153]
* HTR1E (103772575): 5-hydroxytryptamine receptor 1E [K04153]
* HTR1F (103776890): 5-hydroxytryptamine receptor 1F [K04153]
* HTR2B (103771464): 5-hydroxytryptamine receptor 2B [K04157]
* 103772973: 5-hydroxytryptamine receptor 2C-like [K04157]
* HTR2A (103777299): 5-hydroxytryptamine receptor 2A [K04157]
* HTR4 (103778199): 5-hydroxytryptamine receptor 4 [K04160]
* HTR5A (103776995): 5-hydroxytryptamine receptor 5A [K04161]
* HTR6 (103776844): LOW QUALITY PROTEIN: 5-hydroxytryptamine receptor 6 [K04162]
* 103780477: 5-hydroxytryptamine receptor 7-like [K04163]
* HTR7 (103781665): 5-hydroxytryptamine receptor 7 [K04163]
* 103770734: trace amine-associated receptor 1-like [K05051]
* TAAR5 (103772914): LOW QUALITY PROTEIN: trace amine-associated receptor 5 [K05051]
* AGT (103778276): angiotensinogen [K09821]
* AGTR1 (103771137): type-1 angiotensin II receptor [K04166]
* AGTR2 (103780893): type-2 angiotensin II receptor [K04167]
* GRP (103777312): gastrin-releasing peptide [K05224]
* NMBR (103778078): neuromedin-B receptor [K04168]
* GRPR (103779467): gastrin-releasing peptide receptor [K04169]
* BRS3 (103781809): bombesin receptor subtype-3 [K04170]
* KNG1 (103770977): kininogen-1 [K03898]
* BDKRB1 (103769704): B1 bradykinin receptor [K03915]
* BDKRB2 (103769705): B2 bradykinin receptor [K03916]
* C5 (103779942): complement C5 [K03994]
* CCKAR (103782112): cholecystokinin receptor type A [K04194]
* EDN2 (103776856): endothelin-2 [K16367]
* EDNRA (103775080): endothelin-1 receptor [K04197]
* 103768693: endothelin B receptor-like [K04198]
* EDNRB (103769530): endothelin B receptor [K04198]
* GAL (103778737): galanin peptides isoform X1 [K05244]
* 103772383: LOW QUALITY PROTEIN: galanin receptor type 1-like [K04230]
* GALR1 (103781210): galanin receptor type 1 [K04230]
* 103768695: galanin receptor type 2-like [K04231]
* 103779867: galanin receptor type 2-like [K04232]
* GHSR (103777106): growth hormone secretagogue receptor type 1 [K04284]
* POMC (103782046): pro-opiomelanocortin [K05228]
* MC1R (103779788): melanocyte-stimulating hormone receptor [K04199]
* MC2R (103768063): adrenocorticotropic hormone receptor [K04200]
* MC3R (103779670): melanocortin receptor 3 [K04201]
* MC4R (103768875): melanocortin receptor 4 [K04202]
* MC5R (103780815): melanocortin receptor 5 [K04203]
* NMU (103782525): neuromedin-U [K05249]
* NMUR1 (103772467): neuromedin-U receptor 1 [K05052]
* NMUR2 (103781307): neuromedin-U receptor 2 [K05053]
* NPVF (103773568): pro-FMRFamide-related neuropeptide VF [K25692]
* NPFFR1 (103779132): neuropeptide FF receptor 1 [K04240]
* 103768101: LOW QUALITY PROTEIN: neuropeptide FF receptor 2-like [K08375]
* NPS (103781052): neuropeptide S [K25691]
* NPSR1 (103776270): LOW QUALITY PROTEIN: neuropeptide S receptor [K08376]
* NPY (103771328): pro-neuropeptide Y [K05232]
* NPY1R (103778028): neuropeptide Y receptor type 1 [K04204]
* NPY2R (103776730): neuropeptide Y receptor type 2 [K04205]
* 103778374: neuropeptide Y receptor type 2-like [K04205]
* 103773864: neuropeptide Y receptor type 4-like [K04206]
* NPY5R (103772847): neuropeptide Y receptor type 5 [K04207]
* 103774734: neuropeptide Y receptor type 6-like [K04208]
* GPR83 (103769309): probable G-protein coupled receptor 83 [K04210]
* 103769906: probable G-protein coupled receptor 83 [K04210]
* 103780877: probable G-protein coupled receptor 83 [K04210]
* 103777224: neuropeptides B/W receptor type 1-like [K05268]
* 103782455: LOW QUALITY PROTEIN: neuropeptides B/W receptor type 1-like [K05268]
* NPBWR2 (103777978): neuropeptides B/W receptor type 2 [K08377]
* NTS (103781980): neurotensin/neuromedin N [K05235]
* PENK (103774730): proenkephalin-A [K18832]
* OPRD1 (103776603): delta-type opioid receptor [K04213]
* OPRK1 (103776908): kappa-type opioid receptor [K04214]
* OPRM1 (103775047): mu-type opioid receptor [K04215]
* OPRL1 (103777977): nociceptin receptor [K04216]
* OGFRL1 (103769644): opioid growth factor receptor-like protein 1 [K27951]
* OGFR (103778404): opioid growth factor receptor [K27951]
* QRFPR (103775873): pyroglutamylated RFamide peptide receptor isoform X1 [K08378]
* HCRT (103777750): orexin [K05246]
* 103776878: orexin receptor type 2-like [K04239]
* 103775391: oxytocin receptor-like [K04229]
* SST (103771346): somatostatin [K05237]
* CORT (103781090): cortistatin [K05238]
* 103776617: somatostatin receptor type 1 [K04217]
* SSTR2 (103769611): somatostatin receptor type 2 [K04218]
* SSTR3 (103771084): somatostatin receptor type 3 [K04219]
* SSTR5 (103777153): somatostatin receptor type 5 [K04221]
* 103769859: substance-P receptor-like [K04222]
* TACR2 (103774855): substance-K receptor [K04223]
* TACR3 (103770953): neuromedin-K receptor [K04224]
* 103778184: urotensin-2-like [K05248]
* UTS2B (103770296): urotensin-2B [K24267]
* UTS2R (103774328): urotensin-2 receptor [K04241]
* 103776862: urotensin-2 receptor-like [K04241]
* 103775033: [Arg8]-vasotocin receptor-like [K04228]
* F2 (103777712): prothrombin [K01313; EC 3.4.21.5]
* 103770335: mast cell protease 1A-like [K01319; EC 3.4.21.20]
* 103781433: granzyme A-like [K01352; EC 3.4.21.78]
* PLG (103773470): plasminogen [K01315; EC 3.4.21.7]
* 103773471: plasminogen-like [K01315; EC 3.4.21.7]
* 103772453: trypsin I-P1-like [K01312; EC 3.4.21.4]
* F2R (103768922): proteinase-activated receptor 1 [K03914]
* 103779644: LOW QUALITY PROTEIN: proteinase-activated receptor 2-like [K04234]
* F2RL2 (103780137): proteinase-activated receptor 3 [K04235]
* PRLH (103772268): prolactin-releasing peptide [K05269]
* PRLHR (103771324): prolactin-releasing peptide receptor [K04314]
* 103780222: LOW QUALITY PROTEIN: prolactin-releasing peptide receptor-like [K04314]
* PMCH (103771050): pro-MCH [K05229]
* MCHR1 (103773698): melanin-concentrating hormone receptor 1 [K04320]
* FSHB (103770867): follitropin subunit beta [K05250]
* CGA (103774247): glycoprotein hormones alpha chain [K08522]
* FSHR (103770081): follicle-stimulating hormone receptor [K04247]
* LHCGR (103769498): lutropin-choriogonadotropic hormone receptor [K04248]
* TSHB (103770146): thyrotropin subunit beta [K05251]
* GPHB5 (103777886): glycoprotein hormone beta-5 [K25484]
* TSHR (103771365): thyrotropin receptor [K04249]
* 103781515: prostaglandin E2 receptor EP4 subtype-like [K04261]
* PTGFR (103771941): prostaglandin F2-alpha receptor isoform X1 [K04262]
* TBXA2R (103778555): thromboxane A2 receptor [K04264]
* ADORA1 (103768906): LOW QUALITY PROTEIN: adenosine receptor A1 [K04265]
* 103775019: adenosine receptor A2a-like [K04266]
* 103771701: adenosine receptor A2b [K04267]
* ADORA3 (103781615): adenosine receptor A3 [K04268]
* 103778498: P2Y purinoceptor 2-like [K04269]
* P2RY1 (103777220): P2Y purinoceptor 1 [K04270]
* 103777720: P2Y purinoceptor 1-like [K04270]
* 103774516: P2Y purinoceptor 4-like [K04271]
* P2RY6 (103773602): P2Y purinoceptor 6 [K04272]
* 103774277: lysophosphatidic acid receptor 6-like [K04273]
* LPAR6 (103780395): lysophosphatidic acid receptor 6 [K04273]
* 103770658: putative P2Y purinoceptor 10 [K04274]
* 103770660: putative P2Y purinoceptor 10 [K04274]
* P2RY14 (103781146): P2Y purinoceptor 14 [K04299]
* P2RY8 (103779519): P2Y purinoceptor 8 [K08386]
* P2RY13 (103773917): P2Y purinoceptor 13 [K08388]
* 103773850: G-protein coupled receptor 35-like [K04276]
* 103773851: G-protein coupled receptor 35-like [K04276]
* CNR1 (103777376): cannabinoid receptor 1 isoform X1 [K04277]
* CNR2 (103768211): cannabinoid receptor 2 [K04278]
* PTAFR (103772132): LOW QUALITY PROTEIN: platelet-activating factor receptor [K04279]
* GNRH1 (103777171): progonadoliberin-1 [K05252]
* 103781315: LOW QUALITY PROTEIN: gonadotropin-releasing hormone II receptor-like [K04280]
* TRH (103776897): thyrotropin releasing hormone [K05253]
* TRHR (103773721): thyrotropin-releasing hormone receptor [K04282]
* 103774304: thyrotropin-releasing hormone receptor [K04282]
* MTNR1A (103771736): melatonin receptor type 1A [K04285]
* 103779608: melatonin receptor type 1C [K04285]
* 103772856: melatonin receptor type 1B [K04286]
* 103776957: lysophosphatidic acid receptor 1-like [K04289]
* LPAR2 (103774121): lysophosphatidic acid receptor 2 [K04291]
* LPAR3 (103768760): lysophosphatidic acid receptor 3 [K04294]
* LPAR4 (103775164): lysophosphatidic acid receptor 4 [K04275]
* S1PR1 (103772959): sphingosine 1-phosphate receptor 1 [K04288]
* 103770758: LOW QUALITY PROTEIN: sphingosine 1-phosphate receptor 2-like [K04292]
* S1PR3 (103781016): sphingosine 1-phosphate receptor 3 [K04290]
* S1PR4 (103770334): sphingosine 1-phosphate receptor 4 [K04293]
* MAS1 (103776600): proto-oncogene Mas [K04303]
* RLN3 (103780965): relaxin-3 [K22001]
* RXFP1 (103778056): relaxin receptor 1 [K04306]
* 103780709: relaxin-3 receptor 1-like [K08397]
* CYSLTR1 (103772225): cysteinyl leukotriene receptor 1 [K04322]
* HCAR1 (103776673): hydroxycarboxylic acid receptor 1 [K04323]
* 103769422: calcitonin isoform X1 [K12332]
* IAPP (103774771): islet amyloid polypeptide [K08039]
* 103773358: LOW QUALITY PROTEIN: calcitonin receptor-like [K04576]
* CALCRL (103769281): calcitonin gene-related peptide type 1 receptor [K04577]
* CRH (103771490): corticoliberin [K05256]
* 103773637: corticotropin-releasing factor receptor 1 [K04578]
* GIP (103782249): LOW QUALITY PROTEIN: gastric inhibitory polypeptide [K05258]
* GCG (103768246): glucagon [K05259]
* 103773697: exendin-3-like [K05259]
* GLP1R (103769278): glucagon-like peptide 1 receptor [K04581]
* GLP2R (103780092): glucagon-like peptide 2 receptor [K04582]
* GHRHR (103770520): growth hormone-releasing hormone receptor [K04584]
* PTH (103773198): parathyroid hormone [K05261]
* PTH1R (103774102): LOW QUALITY PROTEIN: parathyroid hormone/parathyroid hormone-related peptide receptor [K04585]
* 103768548: pituitary adenylate cyclase-activating polypeptide type I receptor-like [K04587]
* SCTR (103781496): secretin receptor [K04588]
* 103771743: VIP peptides [K05264]
* 103768589: vasoactive intestinal polypeptide receptor 1-like [K04589]
* 103779416: vasoactive intestinal polypeptide receptor-like [K04589]
* VIPR2 (103768961): vasoactive intestinal polypeptide receptor 2 [K04590]
* GRM1 (103774961): metabotropic glutamate receptor 1 [K04603]
* GRM2 (103769928): metabotropic glutamate receptor 2 [K04605]
* 103776751: metabotropic glutamate receptor 3-like [K04606]
* 103779987: metabotropic glutamate receptor 3 [K04606]
* 103775436: metabotropic glutamate receptor 4 [K04607]
* GRM5 (103775561): metabotropic glutamate receptor 5 [K04604]
* 103771378: metabotropic glutamate receptor 7-like [K04609]
* PAQR9 (103771606): progestin and adipoQ receptor family member 9 [K26170]
* 103768755: LOW QUALITY PROTEIN: glutamate receptor ionotropic, NMDA 1-like [K05208]
* GRIN2A (103775592): glutamate receptor ionotropic, NMDA 2A [K05209]
* 103767893: LOW QUALITY PROTEIN: glutamate receptor ionotropic, NMDA 2B-like [K05210]
* GRIN2C (103776534): glutamate receptor ionotropic, NMDA 2C [K05211]
* GRIN3A (103782398): glutamate receptor ionotropic, NMDA 3A [K05213]
* GABRA4 (103771872): gamma-aminobutyric acid receptor subunit alpha-4 [K05175]
* GABRA2 (103774520): gamma-aminobutyric acid receptor subunit alpha-2 [K05175]
* GABRA5 (103779141): gamma-aminobutyric acid receptor subunit alpha-5 [K05175]
* GABRA1 (103779694): gamma-aminobutyric acid receptor subunit alpha-1 [K05175]
* GABRA3 (103780837): gamma-aminobutyric acid receptor subunit alpha-3 [K05175]
* GABRA6 (103780843): gamma-aminobutyric acid receptor subunit alpha-6 [K05175]
* 103775874: gamma-aminobutyric acid receptor subunit beta-3 isoform X1 [K05181]
* 103781772: gamma-aminobutyric acid receptor subunit beta-1-like [K05181]
* GABRD (103782592): gamma-aminobutyric acid receptor subunit delta [K05184]
* 103777617: gamma-aminobutyric acid receptor subunit gamma-4 [K05185]
* 103773183: gamma-aminobutyric acid receptor subunit gamma-2 [K05186]
* 103777163: gamma-aminobutyric acid receptor subunit gamma-1-like [K05186]
* 103768882: gamma-aminobutyric acid receptor subunit pi-like [K05189]
* GABRP (103771000): gamma-aminobutyric acid receptor subunit pi [K05189]
* GABRR1 (103778437): gamma-aminobutyric acid receptor subunit rho-1 isoform X1 [K05190]
* 103776731: gamma-aminobutyric acid receptor subunit beta-4 isoform X1 [K05192]
* 103776460: ly6/PLAUR domain-containing protein 6-like [K25367]
* LYPD6B (103772753): ly6/PLAUR domain-containing protein 6B [K25368]
* CHRNA1 (103771308): acetylcholine receptor subunit alpha [K04803]
* 103774095: neuronal acetylcholine receptor subunit alpha-2 [K04804]
* CHRNA3 (103780150): neuronal acetylcholine receptor subunit alpha-3 [K04805]
* CHRNA4 (103774212): neuronal acetylcholine receptor subunit alpha-4 [K04806]
* CHRNA5 (103780151): neuronal acetylcholine receptor subunit alpha-5 [K04807]
* CHRNA6 (103776663): neuronal acetylcholine receptor subunit alpha-6 [K04808]
* 103776197: neuronal acetylcholine receptor subunit alpha-7 [K04809]
* 103779554: neuronal acetylcholine receptor subunit alpha-7-like [K04809]
* CHRNA9 (103777595): neuronal acetylcholine receptor subunit alpha-9 isoform X1 [K04810]
* CHRNB3 (103777520): neuronal acetylcholine receptor subunit beta-3 [K04814]
* CHRNB4 (103769533): neuronal acetylcholine receptor subunit beta-4 [K04815]
* CHRND (103773328): LOW QUALITY PROTEIN: acetylcholine receptor subunit delta [K04816]
* 103781060: LOW QUALITY PROTEIN: acetylcholine receptor subunit gamma-like [K04818]
* P2RX1 (103773959): P2X purinoceptor 1 [K05215]
* P2RX4 (103772408): P2X purinoceptor 4 [K05218]
* P2RX5 (103770378): P2X purinoceptor 5 [K05219]
* GRIA1 (103780952): glutamate receptor 1 isoform X1 [K05197]
* GRIA2 (103775318): glutamate receptor 2 [K05198]
* GRIA3 (103769068): glutamate receptor 3 [K05199]
* GRIA4 (103769339): glutamate receptor 4 isoform X1 [K05200]
* GRIK1 (103782098): glutamate receptor ionotropic, kainate 1 [K05201]
* 103771963: LOW QUALITY PROTEIN: glutamate receptor ionotropic, kainate 4-like [K05204]
* GRID2 (103769719): glutamate receptor ionotropic, delta-2 [K05207]
* GLRA1 (103773803): glycine receptor subunit alpha-1 [K05193]
* 103778128: glycine receptor subunit alpha-2 [K05194]
* GLRB (103772657): glycine receptor subunit beta [K05196]
* TRPV1 (103770594): transient receptor potential cation channel subfamily V member 1 [K05222]
* TSPO (103779733): translocator protein [K05770]
* TSPO2 (103770120): translocator protein 2 [K05770, K28974]
* NR3C1 (103779606): glucocorticoid receptor isoform X1 [K05771]
* 103776576: somatotropin [K05438]
* GHR (103775988): growth hormone receptor [K05080]
* 103771846: thyroid hormone receptor beta isoform X1 [K08362]
* LEPR (103778188): leptin receptor [K05062]
* 103775959: prolactin-like [K05439]
* PRL (103777493): prolactin [K05439]
* PRLR (103769227): prolactin receptor isoform X1 [K05081]
* PGRMC2 (103770746): membrane-associated progesterone receptor component 2 [K17278]

This pathway is Neuroactive ligand-receptor interaction - Merops nubicus (carmine bee-eater).
KEGG pathway mnb04080
Class: Environmental Information Processing > Signaling molecules and interaction
